A KEGG organism pathway
Organism: Xanthomonas bundabergensis (Prokaryotes > Bacteria > other Gammaproteobacteria > Xanthomonas)
Derived from the reference map by orthology, which does not show that the pathway is active here.
Only part of this genome's gene assignments is listed here.

Reactions
Quinolinate => Nicotinate D-ribonucleotide. Nicotinate D-ribonucleotide + Diphosphate + CO2 <=> Quinolinate + 5-Phospho-alpha-D-ribose 1-diphosphate (R03348, EC 2.4.2.19). Catalysed by nicotinate-nucleotide pyrophosphorylase (carboxylating): nadC (AB3X10_09020).
Nicotinate D-ribonucleotide <=> Deamino-NAD+. ATP + Nicotinate D-ribonucleotide <=> Diphosphate + Deamino-NAD+ (R03005, EC 2.7.7.18). Catalysed by nicotinate-nucleotide adenylyltransferase: nadD (AB3X10_15185).
Succinate semialdehyde => Succinate. Succinate semialdehyde + NAD+ + H2O <=> Succinate + NADH + H+ (R00713, EC 1.2.1.16). Catalysed by succinate-semialdehyde dehydrogenase / glutarate-semialdehyde dehydrogenase: AB3X10_03880.
Succinate semialdehyde => Succinate. Succinate semialdehyde + NADP+ + H2O <=> Succinate + NADPH + H+ (R00714, EC 1.2.1.16, 1.2.1.79). Catalysed by succinate-semialdehyde dehydrogenase / glutarate-semialdehyde dehydrogenase: AB3X10_03880.
Nicotinate D-ribonucleotide <=> Nicotinate. Nicotinate D-ribonucleotide + Diphosphate + ADP + Orthophosphate <=> Nicotinate + 5-Phospho-alpha-D-ribose 1-diphosphate + ATP + H2O + H+ (R01724, EC 6.3.4.21). Catalysed by nicotinate phosphoribosyltransferase: pncB (AB3X10_18785).
Nicotinate D-ribonucleotide => Nicotinate D-ribonucleoside. Nicotinate D-ribonucleotide + H2O <=> Nicotinate D-ribonucleoside + Orthophosphate (R03346, EC 3.1.3.5). Catalysed by 5'/3'-nucleotidase: surE (AB3X10_13255).
Deamino-NAD+ => Nicotinate D-ribonucleotide. Deamino-NAD+ + H2O <=> AMP + Nicotinate D-ribonucleotide (R03004, EC 3.6.1.22, 3.6.1.9). Catalysed by NAD+ diphosphatase: nudC (AB3X10_20685); nucleoside triphosphate diphosphatase: mazG (AB3X10_06655).
NAD+ => Nicotinamide D-ribonucleotide. NAD+ + H2O <=> AMP + Nicotinamide D-ribonucleotide (R00103, EC 3.6.1.22, 3.6.1.9). Catalysed by NAD+ diphosphatase: nudC; nucleoside triphosphate diphosphatase: mazG.
Nicotinamide D-ribonucleotide <=> NAD+. ATP + Nicotinamide D-ribonucleotide <=> Diphosphate + NAD+ (R00137, EC 2.7.7.18). Catalysed by nicotinate-nucleotide adenylyltransferase: nadD.
NAD+ <=> NADP+. NADPH + NAD+ + H+ <=> NADP+ + NADH + H+ (R13176, EC 7.1.1.1). Catalysed by proton-translocating NAD(P)+ transhydrogenase subunit beta: AB3X10_03875, AB3X10_17930.
Nicotinamide D-ribonucleotide => Nicotinamide-beta-riboside. Nicotinamide D-ribonucleotide + H2O <=> Nicotinamide-beta-riboside + Orthophosphate (R02323, EC 3.1.3.5). Catalysed by 5'/3'-nucleotidase: surE.

Name of this pathway: Nicotinate and nicotinamide metabolism - Xanthomonas bundabergensis
KEGG pathway xbn00760
Class: Metabolism > Metabolism of cofactors and vitamins
